Nutrient uptake > transition metal homeostasis > transport > ferric cation-chelator transporter (YSL)
Lotus japonicus, MapMan bin assignment (MapMan store resource 543)

Identifier: 25.4.4.8
Parent bin: Nutrient uptake > transition metal homeostasis > transport

Genes assigned to this bin (7):
lotjagi1g1v0292600, lotjagi1g1v0627200, lotjagi2g1v0179200, lotjagi2g1v0179400, lotjagi5g1v0014500, lotjagi5g1v0200000, lotjagi6g1v0048100
